# RNA biosynthesis > RNA polymerase II-dependent transcription > transcription co-activation > MEDIATOR complex > middle module > component MED31

Organism: Actinidia chinensis
Source: MapMan bin assignment (PLAZA 5.0)

Genes assigned to this bin (2):
- Actinidia01032
- Actinidia31761

Identifier: 15.3.4.4.2.6
Parent bin: RNA biosynthesis > RNA polymerase II-dependent transcription > transcription co-activation > MEDIATOR complex > middle module
